XMP biosynthesis via de novo pathway in Halopenitus malekzadehii

Class: Purine metabolism. Proteins placed by automatic annotation (unreviewed entries).

Sub-pathway: XMP from IMP
Step 1 of 1: IMP dehydrogenase (EC 1.1.1.205). Genes: guaB (SAMN05192561_10627, A0A1H6IZA4)
  IMP + NAD(+) + H2O = XMP + NADH + H(+) [RHEA:11708]
